Organism: Flexistipes sinusarabici DSM 4947. Proteins placed by automatic annotation (unreviewed entries).

Sub-pathway: (S)-dihydroorotate from bicarbonate
Step 1 of 3: carbamoyl-phosphate synthase (glutamine-hydrolyzing) (EC 6.3.5.5); glutaminase (EC 3.5.1.2). Genes: carA (Flexsi_1912, F8E4C0)
  hydrogencarbonate + L-glutamine + 2 ATP + H2O = carbamoyl phosphate + L-glutamate + 2 ADP + phosphate + 2 H(+) [RHEA:18633]
  L-glutamine + H2O = L-glutamate + NH4(+) [RHEA:15889]
Step 1 of 3: carbamoyl-phosphate synthase (glutamine-hydrolyzing) (EC 6.3.5.5); carbamoyl-phosphate synthase (ammonia) (EC 6.3.4.16). Genes: carB (Flexsi_1218, F8E710)
  hydrogencarbonate + L-glutamine + 2 ATP + H2O = carbamoyl phosphate + L-glutamate + 2 ADP + phosphate + 2 H(+) [RHEA:18633]
  hydrogencarbonate + NH4(+) + 2 ATP = carbamoyl phosphate + 2 ADP + phosphate + 2 H(+) [RHEA:18029]
Step 2 of 3: aspartate carbamoyltransferase (EC 2.1.3.2). Genes: pyrB (Flexsi_0715, F8E437)
  carbamoyl phosphate + L-aspartate = N-carbamoyl-L-aspartate + phosphate + H(+) [RHEA:20013]
Step 3 of 3: dihydroorotase (EC 3.5.2.3). Genes: pyrC (Flexsi_0714, F8E436)
  (S)-dihydroorotate + H2O = N-carbamoyl-L-aspartate + H(+) [RHEA:24296]

Sub-pathway: UMP from orotate
Step 1 of 2: orotate phosphoribosyltransferase (EC 2.4.2.10). Genes: pyrE (Flexsi_1108, F8E656)
  orotidine 5'-phosphate + diphosphate = orotate + 5-phospho-alpha-D-ribose 1-diphosphate [RHEA:10380]
Step 2 of 2: orotidine-5'-phosphate decarboxylase (EC 4.1.1.23). Genes: pyrF (Flexsi_1107, F8E655)
  orotidine 5'-phosphate + H(+) = UMP + CO2 [RHEA:11596]

Not placed at a step:
Member. Genes: pyrD (Flexsi_1216, F8E708)
  (S)-dihydroorotate + A = orotate + AH2 [RHEA:18073]
Other members. Genes: Flexsi_2303 (F8E6M7)

Pathway: UMP biosynthesis via de novo pathway (pyrimidine metabolism) in Flexistipes sinusarabici DSM 4947.
